Organism: Anthoceros agrestis
Source: MapMan bin assignment (PLAZA 5.0)

Genes assigned to this bin (1):
- AagrBONN_evm.TU.Sc2ySwM_344.4007

MapMan bin: RNA biosynthesis > organelle machinery > RNA polymerase activities > plastid-encoded RNA polymerase (PEP) complex > regulatory co-factor components > component TAC5
Identifier: 15.6.1.2.3.1
Parent bin: RNA biosynthesis > organelle machinery > RNA polymerase activities > plastid-encoded RNA polymerase (PEP) complex > regulatory co-factor components
